Fructose and mannose metabolism - Deinococcus rubellus
KEGG pathway drb00051
Organism: Deinococcus rubellus (Prokaryotes > Bacteria > Deinococcota > Deinococcus)
The steps and any description are KEGG's general ones. This genome's genes are matched to them by orthology.
Class: Metabolism > Carbohydrate metabolism

Reactions:
- D-Fructose 6-phosphate <=> D-Mannose 6-phosphate. D-Mannose 6-phosphate <=> D-Fructose 6-phosphate (R00772, EC 5.3.1.8). Catalysed by mannose-6-phosphate isomerase: N0D28_06885.
- D-Fructose => D-Fructose 6-phosphate. ATP + D-Fructose <=> ADP + D-Fructose 6-phosphate (R00760, EC 2.7.1.4). Catalysed by fructokinase: N0D28_13395.
- D-Fructose 6-phosphate => D-Fructose 1,6-bisphosphate. ATP + D-Fructose 6-phosphate <=> ADP + D-Fructose 1,6-bisphosphate (R00756, EC 2.7.1.11). Catalysed by 6-phosphofructokinase 1: pfkA (N0D28_15155).
- D-Fructose 1,6-bisphosphate => D-Fructose 6-phosphate. D-Fructose 1,6-bisphosphate + H2O <=> D-Fructose 6-phosphate + Orthophosphate (R00762, EC 3.1.3.11). Catalysed by fructose-1,6-bisphosphatase II: glpX (N0D28_05520).
- D-Fructose 1,6-bisphosphate <=> D-Glyceraldehyde 3-phosphate. D-Fructose 1,6-bisphosphate <=> Glycerone phosphate + D-Glyceraldehyde 3-phosphate (R01068, EC 4.1.2.13). Catalysed by fructose-bisphosphate aldolase, class II: fba (N0D28_06370).
- D-Glyceraldehyde 3-phosphate <=> Glycerone phosphate (R01015, EC 5.3.1.1). Catalysed by triosephosphate isomerase (TIM): tpiA (N0D28_09935).
- D-Fructose 1-phosphate <=> Glycerone phosphate + D-Glyceraldehyde (R02568, EC 4.1.2.13). Catalysed by fructose-bisphosphate aldolase, class II: fba.
- L-Rhamnose <=> L-Rhamnulose (R02437, EC 5.3.1.14). Catalysed by L-rhamnose isomerase / sugar isomerase: rhaI (N0D28_05925).
- L-Rhamnulose => L-Rhamnulose 1-phosphate. ATP + L-Rhamnulose <=> ADP + L-Rhamnulose 1-phosphate (R03014, EC 2.7.1.5). Catalysed by rhamnulokinase: N0D28_05935.
